EMBL GEMs Paracoccus alcaliphilus DSM 8512: Folate Metabolism
Organism: Paracoccus alcaliphilus DSM 8512
12 reactions and 12 genes.
The model file names no subsystems; reactions are grouped by the subsystem or pathway that their identifiers have in BiGG, VMH, KEGG or MetaCyc, so a group may be only a fragment of its pathway.

- 2-Amino-4-hydroxy-6-(erythro-1,2,3-trihydroxypropyl)dihydropteridine triphosphate + 3 H2O → Dihydroneopterin + 2 H+ + 3 Phosphate in the cytosol. Alkaline phosphatase  Dihydroneopterin (EC 3.1.3.1), encoded by WP_090611527.1.
- Glycolaldehyde + H2O + NAD+ → Glycolate + 2 H+ + NADH in the cytosol. Glycolaldehyde dehydrogenase (EC 1.2.1.21), encoded by WP_090610914.1 or WP_090615208.1.
- ATP + 2 Amino 4 hydroxy 6 hydroxymethyl 7 8 dihydropteridine → AMP + H+ + 2 Amino 4 hydroxy 6 hydroxymethyl 7 8 dihydropteridine diphosphate in the cytosol. 2-amino-4-hydroxy-6-hydroxymethyldihydropteridine diphosphokinase, encoded by WP_090610693.1.
- 4-Aminobenzoate + 2 Amino 4 hydroxy 6 hydroxymethyl 7 8 dihydropteridine diphosphate → Dihydropteroate + Diphosphate in the cytosol. Dihydropteroate synthase (EC 2.5.1.15), encoded by WP_090610693.1 or WP_090614033.1.
- 5,10-Methylenetetrahydrofolate + NADP+ ⇌ 5,10-Methenyltetrahydrofolate + NADPH in the cytosol. Methylenetetrahydrofolate dehydrogenase (NADP) (EC 1.5.1.5), encoded by WP_090610882.1.
- H2O + 5,10-Methenyltetrahydrofolate ⇌ 10-Formyltetrahydrofolate + H+ in the cytosol. Methenyltetrahydrofolate cyclohydrolase (EC 3.5.4.9), encoded by WP_090610882.1 or WP_090610943.1.
- 10-Formyltetrahydrofolate + H2O → Formate + H+ + 5,6,7,8-Tetrahydrofolate in the cytosol. Formyltetrahydrofolate deformylase (EC 3.5.1.10), encoded by WP_090610883.1 or WP_090612549.1.
- ATP + Formate + 5,6,7,8-Tetrahydrofolate → 10-Formyltetrahydrofolate + ADP + Phosphate in the cytosol. Formate-tetrahydrofolate ligase (EC 6.3.4.3), encoded by WP_090610943.1.
- H2O + 5,10-Methenyltetrahydrofolate → 5-Formyltetrahydrofolate + H+ in the cytosol. Tetrahydrofolate aminomethyltransferase (EC 2.1.2.10), encoded by WP_090610970.1.
- 5-Formyltetrahydrofolate + ATP → ADP + 5,10-Methenyltetrahydrofolate + Phosphate in the cytosol. 5 formethyltetrahydrofolate cyclo ligase (EC 6.3.3.2), encoded by WP_090612782.1.
- 2 H+ + 5,10-Methylenetetrahydrofolate + NADH → 5-Methyltetrahydrofolate + NAD+ in the cytosol. 5,10-methylenetetrahydrofolate reductase (NADH) (EC 1.5.1.20), encoded by WP_090612899.1.
- H+ + 5,10-Methylenetetrahydrofolate + NADH → 5-Methyltetrahydrofolate + NAD+ in the cytosol. 5,10-methylenetetrahydrofolate reductase (NADH) (EC 1.5.1.20), encoded by WP_090612899.1.

Genes: WP_090611527.1, WP_090610693.1, WP_090614033.1, WP_090612782.1, WP_090610883.1, WP_090612549.1, WP_090610943.1, WP_090610914.1, WP_090615208.1, WP_090610882.1, WP_090612899.1, WP_090610970.1